Protoheme biosynthesis in Saccharophagus degradans 2-40

Class: Porphyrin-containing compound metabolism. Proteins placed by automatic annotation (unreviewed entries).

Sub-pathway: protoheme from protoporphyrin-IX
Step 1 of 1: protoporphyrin ferrochelatase (EC 4.98.1.1); coproporphyrin ferrochelatase (EC 4.99.1.9). Genes: hemH (Sde_0129, Q21PI6)
  heme b + 2 H(+) = protoporphyrin IX + Fe(2+) [RHEA:22584]
  Fe-coproporphyrin III + 2 H(+) = coproporphyrin III + Fe(2+) [RHEA:49572]

Not placed at a step:
Other members. Genes: Sde_3664 (Q21EG0)
